Pathway: beta-Alanine metabolism - Trichothermofontia sichuanensis
KEGG pathway tsz00410
Organism: Trichothermofontia sichuanensis (Prokaryotes > Bacteria > Cyanobacteriota > Trichothermofontia)
Projected from a reference pathway through KEGG orthologs, so not all of it need apply to this organism.
Class: Metabolism > Metabolism of other amino acids

[Reactions]
  beta-Alanine => Pantothenate. ATP + (R)-Pantoate + beta-Alanine <=> AMP + Diphosphate + Pantothenate (R02473, EC 6.3.2.1). Catalysed by pantoate ligase / CMP/dCMP kinase: OOK60_17795.
  3-Ureidopropionate <=> beta-Alanine. 3-Ureidopropionate + H2O <=> beta-Alanine + CO2 + Ammonia (R00905, EC 3.5.1.6). Catalysed by beta-ureidopropionase / N-carbamoyl-L-amino-acid hydrolase: OOK60_03765.
  3-Aminopropanal => beta-Alanine. 3-Aminopropanal + NAD+ + H2O <=> beta-Alanine + NADH + H+ (R00904, EC 1.2.1.3). Catalysed by aldehyde dehydrogenase (NAD+): OOK60_11055.
  4-Aminobutyraldehyde => 4-Aminobutanoate. 4-Aminobutyraldehyde + NAD+ + H2O <=> 4-Aminobutanoate + NADH + H+ (R02549, EC 1.2.1.3). Catalysed by aldehyde dehydrogenase (NAD+): OOK60_11055.
